Organism: Paraburkholderia xenovorans LB400. Proteins placed by automatic annotation (unreviewed entries).

Sub-pathway: CO(2) and formate from oxalate
Step 1 of 2: formyl-CoA transferase (EC 2.8.3.16). Genes: frc (Bxe_B2267, Q13QC0), frc (Bxe_B2760, Q13RQ4)
  formyl-CoA + oxalate = oxalyl-CoA + formate [RHEA:16545]

Pathway: oxalate degradation (metabolic intermediate degradation) in Paraburkholderia xenovorans LB400.
